Peptidyl-diphthamide biosynthesis in Cotesia congregata

Class: Protein modification. Proteins placed by automatic annotation (unreviewed entries).

Member: diphthine--ammonia ligase (EC 6.3.1.14). Genes: HICCMSTLAB_LOCUS8173 (A0A8J2HDZ3)
  diphthine-[translation elongation factor 2] + NH4(+) + ATP = diphthamide-[translation elongation factor 2] + AMP + diphosphate + H(+) [RHEA:19753]
Member: 2-(3-amino-3-carboxypropyl)histidine synthase (EC 2.5.1.108). Genes: HICCMSTLAB_LOCUS4994 (A0A8J2HCU3)
  L-histidyl-[translation elongation factor 2] + S-adenosyl-L-methionine = 2-[(3S)-amino-3-carboxypropyl]-L-histidyl-[translation elongation factor 2] + S-methyl-5'-thioadenosine + H(+) [RHEA:36783]
Member: diphthine methyl ester synthase (EC 2.1.1.314). Genes: HICCMSTLAB_LOCUS12160 (A0A8J2MRK3)
  2-[(3S)-amino-3-carboxypropyl]-L-histidyl-[translation elongation factor 2] + 4 S-adenosyl-L-methionine = diphthine methyl ester-[translation elongation factor 2] + 4 S-adenosyl-L-homocysteine + 3 H(+) [RHEA:42652]
